Fatty Acid Degradation in Corynebacterium terpenotabidum Y 11
Subsystem of EMBL GEMs Corynebacterium terpenotabidum Y 11, a genome-scale metabolic model of Corynebacterium terpenotabidum Y 11. It holds 3 reactions and 6 genes.
The model file names no subsystems; reactions are grouped by the subsystem or pathway that their identifiers have in BiGG, VMH, KEGG or MetaCyc, so a group may be only a fragment of its pathway.

1. Acyl-CoA dehydrogenase (butanoyl-CoA) (ACOAD1), EC 1.3.99.2
   Crotonoyl-CoA + H+ + Nicotinamide adenine dinucleotide - reduced -> Butanoyl-CoA + Nicotinamide adenine dinucleotide  (cytosol)
   Genes: WP_020441539.1 or WP_020441681.1 or WP_020441942.1

2. Acyl-CoA dehydrogenase (hexanoyl-CoA) (ACOAD2), EC 1.3.1.44
   H+ + Trans-Hex-2-enoyl-CoA + Nicotinamide adenine dinucleotide - reduced -> Hexanoyl-CoA (n-C6:0CoA) + Nicotinamide adenine dinucleotide  (cytosol)
   Genes: WP_020441539.1

3. Fatty acid  CoA ligase  tetradecanoate (FACOAL140)
   ATP + Coenzyme A + Tetradecanoate (n-C14:0) -> AMP + Diphosphate + Tetradecanoyl-CoA (n-C14:0CoA)  (cytosol)
   Genes: WP_020440213.1 or WP_020441677.1 or WP_020441690.1